Pathway: RNA polymerase - Siccibacter colletis
KEGG pathway scol03020
Organism: Siccibacter colletis (Prokaryotes > Bacteria > Enterobacteria > Siccibacter)
The steps and any description are KEGG's general ones. This genome's genes are matched to them by orthology.
Class: Genetic Information Processing > Transcription

Genes:
* rpoB (KFZ77_18025): DNA-directed RNA polymerase subunit beta [K03043; EC 2.7.7.6]
* rpoC (KFZ77_18020): DNA-directed RNA polymerase subunit beta' [K03046; EC 2.7.7.6]
* rpoA (KFZ77_01790): DNA-directed RNA polymerase subunit alpha [K03040; EC 2.7.7.6]
* rpoZ (KFZ77_18535): DNA-directed RNA polymerase subunit omega [K03060; EC 2.7.7.6]
